A KEGG organism pathway
Organism: Bombus pascuorum (common carder bee) (Eukaryotes > Animals > Insects > Hymenoptera)
Projected from a reference pathway through KEGG orthologs, so not all of it need apply to this organism.

## Reactions
OPC8-CoA => trans-2-Enoyl-OPC8-CoA. OPC8-CoA + FAD <=> trans-2-Enoyl-OPC8-CoA + FADH2 (R07888, EC 1.3.3.6). Catalysed by acyl-CoA oxidase: Acox3 (132906446), 132912165, 132912166, 132912167.
OPC6-CoA => trans-2-Enoyl-OPC6-CoA. OPC6-CoA + FAD <=> trans-2-Enoyl-OPC6-CoA + FADH2 (R07892, EC 1.3.3.6). Catalysed by acyl-CoA oxidase: Acox3, 132912165, 132912166, 132912167.
OPC4-CoA => trans-2-Enoyl-OPC4-CoA. OPC4-CoA + FAD <=> trans-2-Enoyl-OPC4-CoA + FADH2 (R07896, EC 1.3.3.6). Catalysed by acyl-CoA oxidase: Acox3, 132912165, 132912166, 132912167.
Phosphatidylcholine => (9Z,12Z,15Z)-Octadecatrienoic acid. Phosphatidylcholine + H2O <=> 1-Acyl-sn-glycero-3-phosphocholine + (9Z,12Z,15Z)-Octadecatrienoic acid (R07859, EC 3.1.1.4). Catalysed by secretory phospholipase A2: 132908586, 132911527, Pla2 (132911528), 132912661, GXIVsPLA2 (132913475), 132913905, 132914231; calcium-independent phospholipase A2: iPLA2-VIA (132913173).

This pathway is alpha-Linolenic acid metabolism - Bombus pascuorum (common carder bee).
KEGG pathway bpas00592
Class: Metabolism > Lipid metabolism
